# Clade-specific metabolism > Brassicaceae > glucosinolate biosynthesis > secondary modifications > benzoyl-CoA ligase (BZO1)

Organism: Arabidopsis thaliana
Source: MapMan bin assignment (MapMan store resource 532)

Genes assigned to this bin (3):
- AAE11 (AMP-dependent synthetase and ligase family protein)
- AAE12 (acyl activating enzyme 12)
- BZO1 (benzoyloxyglucosinolate 1)

Identifier: 30.1.1.10.5
Parent bin: Clade-specific metabolism > Brassicaceae > glucosinolate biosynthesis > secondary modifications
